Type V secretion system in Alkalilimnicola ehrlichii MLHE-1

Genome GCF_000014785.1 (Gammaproteobacteria); 2 of 4 orthologous groups present.

- FhaC, Two-partner (type Vb) secretion system  protein, HlyB/FhaC/ShlB/HecB family (COG2831): MLG_RS05375 (WP_011628796.1, 561 aa)
- TamB, Autotransporter translocation and assembly protein TamB (COG2911): MLG_RS04485 (WP_011628618.1, 678 aa), MLG_RS15815 (WP_011628283.1, 1283 aa)
Not found in this genome: Hia (COG5295), EstA (COG5571)
